A KEGG organism pathway
Organism: Sulfurimonas sediminis (Prokaryotes > Bacteria > Campylobacterota > Sulfurimonas)
Derived from the reference map by orthology, which does not show that the pathway is active here.

Reaction sequence 1:
Step 1: D-Glucose 1-phosphate => dTDP-glucose. dTTP + D-Glucose 1-phosphate <=> Diphosphate + dTDP-glucose (R02328, EC 2.7.7.24). Catalysed by glucose-1-phosphate thymidylyltransferase: rfbA (FJR45_01195).
Step 2: dTDP-glucose => dTDP-4-oxo-6-deoxy-D-glucose. dTDP-glucose <=> dTDP-4-oxo-6-deoxy-D-glucose + H2O (R06513, EC 4.2.1.46). Catalysed by dTDP-glucose 4,6-dehydratase: rfbB (FJR45_01180).
Step 3: dTDP-4-oxo-6-deoxy-D-glucose <=> dTDP-4-dehydro-beta-L-rhamnose (R06514, EC 5.1.3.13). Catalysed by dTDP-4-dehydrorhamnose 3,5-epimerase: rfbC (FJR45_01190).
Step 4: dTDP-4-dehydro-beta-L-rhamnose => dTDP-L-rhamnose. dTDP-L-rhamnose + NADP+ <=> dTDP-4-dehydro-beta-L-rhamnose + NADPH + H+ (R02777, EC 1.1.1.133). Catalysed by dTDP-4-dehydrorhamnose reductase: rfbD (FJR45_01185).

Further reactions:
  D-Glucose 1-phosphate <=> D-Glucose 6-phosphate (R08639, EC 5.4.2.2). Catalysed by phosphomannomutase / phosphoglucomutase: FJR45_03600.

The pathway described above: Streptomycin biosynthesis - Sulfurimonas sediminis
KEGG pathway ssei00521
Class: Metabolism > Biosynthesis of other secondary metabolites

Streptomycin is an aminocyclitol-aminoglycoside antibiotic produced by Streptomyces griseus. Streptomycin consists of aminocyclitol (streptidine), 6-deoxyhexose (streptose), and N-methyl-L-glucosamine moieties, which are formed by independent biosynthetic pathways. All of the moieties are derived from D-glucose. The streptidine moiety is synthesized via myo-inositol, which is then oxidized at C-1 and transaminated to give scyllo-inosamine. After phosphorylation, the compound is transamidinated by arginine. The same procedure is repeated at the C-3 position. The streptose moiety is made from D-glucose via a dTDP-glucose pathway. The exact biosynthetic route for the N-methyl-L-glucosamine moiety is unknown, though the biosynthetic gene cluster have been proposed.

Modules complete in this genome:
  dTDP-L-Rha biosynthesis, Glc-1P => dTDP-L-Rha (M00793)
